IMP biosynthesis via de novo pathway in Dissulfurispira thermophila

Class: Purine metabolism. Proteins placed by automatic annotation (unreviewed entries).

Sub-pathway: IMP from 5-formamido-1-(5-phospho-D-ribosyl)imidazole-4-carboxamide
Step 1 of 1: IMP cyclohydrolase (EC 3.5.4.10); phosphoribosylaminoimidazolecarboxamide formyltransferase (EC 2.1.2.3). Genes: purH (JZK55_05900, A0A7G1GZH5)
  IMP + H2O = 5-formamido-1-(5-phospho-D-ribosyl)imidazole-4-carboxamide [RHEA:18445]
  (6R)-10-formyltetrahydrofolate + 5-amino-1-(5-phospho-beta-D-ribosyl)imidazole-4-carboxamide = 5-formamido-1-(5-phospho-D-ribosyl)imidazole-4-carboxamide + (6S)-5,6,7,8-tetrahydrofolate [RHEA:22192]

Sub-pathway: N(1)-(5-phospho-D-ribosyl)glycinamide from 5-phospho-alpha-D-ribose 1-diphosphate
Step 1 of 2: amidophosphoribosyltransferase (EC 2.4.2.14). Genes: purF (JZK55_00940, A0A7G1GYN1)
  5-phospho-beta-D-ribosylamine + L-glutamate + diphosphate = 5-phospho-alpha-D-ribose 1-diphosphate + L-glutamine + H2O [RHEA:14905]
Step 2 of 2: phosphoribosylamine--glycine ligase (EC 6.3.4.13). Genes: purD (JZK55_05920, A0A7G1GYW8)
  5-phospho-beta-D-ribosylamine + glycine + ATP = N(1)-(5-phospho-beta-D-ribosyl)glycinamide + ADP + phosphate + H(+) [RHEA:17453]

Sub-pathway: N(2)-formyl-N(1)-(5-phospho-D-ribosyl)glycinamide from N(1)-(5-phospho-D-ribosyl)glycinamide (10-formyl THF route)
Step 1 of 1: phosphoribosylglycinamide formyltransferase 1 (EC 2.1.2.2). Genes: purN (JZK55_12810, A0A7G1H2D1)
  N(1)-(5-phospho-beta-D-ribosyl)glycinamide + (6R)-10-formyltetrahydrofolate = N(2)-formyl-N(1)-(5-phospho-beta-D-ribosyl)glycinamide + (6S)-5,6,7,8-tetrahydrofolate + H(+) [RHEA:15053]

Sub-pathway: 5-amino-1-(5-phospho-D-ribosyl)imidazole from N(2)-formyl-N(1)-(5-phospho-D-ribosyl)glycinamide
Step 1 of 2: phosphoribosylformylglycinamidine synthase (EC 6.3.5.3). Genes: purL (JZK55_06000, A0A7G1GZI0)
  N(2)-formyl-N(1)-(5-phospho-beta-D-ribosyl)glycinamide + L-glutamine + ATP + H2O = 2-formamido-N(1)-(5-O-phospho-beta-D-ribosyl)acetamidine + L-glutamate + ADP + phosphate + H(+) [RHEA:17129]
Step 2 of 2: phosphoribosylformylglycinamidine cyclo-ligase (EC 6.3.3.1). Genes: purM (JZK55_13190, A0A7G1H3T4)
  2-formamido-N(1)-(5-O-phospho-beta-D-ribosyl)acetamidine + ATP = 5-amino-1-(5-phospho-beta-D-ribosyl)imidazole + ADP + phosphate + H(+) [RHEA:23032]

Sub-pathway: 5-amino-1-(5-phospho-D-ribosyl)imidazole-4-carboxylate from 5-amino-1-(5-phospho-D-ribosyl)imidazole (N5-CAIR route)
Step 2 of 2: 5-(carboxyamino)imidazole ribonucleotide mutase (EC 5.4.99.18). Genes: purE (JZK55_03800, A0A7G1GYZ9)
  5-carboxyamino-1-(5-phospho-D-ribosyl)imidazole + H(+) = 5-amino-1-(5-phospho-D-ribosyl)imidazole-4-carboxylate [RHEA:13193]

Sub-pathway: 5-amino-1-(5-phospho-D-ribosyl)imidazole-4-carboxamide from 5-amino-1-(5-phospho-D-ribosyl)imidazole-4-carboxylate
Step 1 of 2: phosphoribosylaminoimidazolesuccinocarboxamide synthase (EC 6.3.2.6). Genes: purC (JZK55_03900, A0A7G1GZ08)
  5-amino-1-(5-phospho-D-ribosyl)imidazole-4-carboxylate + L-aspartate + ATP = (2S)-2-[5-amino-1-(5-phospho-beta-D-ribosyl)imidazole-4-carboxamido]succinate + ADP + phosphate + 2 H(+) [RHEA:22628]
Step 2 of 2: adenylosuccinate lyase (EC 4.3.2.2). Genes: purB (JZK55_22370, A0A7G1H3D3)
  (2S)-2-[5-amino-1-(5-phospho-beta-D-ribosyl)imidazole-4-carboxamido]succinate = 5-amino-1-(5-phospho-beta-D-ribosyl)imidazole-4-carboxamide + fumarate [RHEA:23920]
  N(6)-(1,2-dicarboxyethyl)-AMP = fumarate + AMP [RHEA:16853]
